L-lysine biosynthesis via DAP pathway in Fervidobacterium thailandense

Class: Amino-acid biosynthesis. Proteins placed by automatic annotation (unreviewed entries).

Sub-pathway: (S)-tetrahydrodipicolinate from L-aspartate
Step 1 of 4: aspartate kinase (EC 2.7.2.4). Genes: A4H02_05175 (A0A1E3G2C9), A4H02_05520 (A0A1E3G2I7)
  L-aspartate + ATP = 4-phospho-L-aspartate + ADP [RHEA:23776]
Step 3 of 4: 4-hydroxy-tetrahydrodipicolinate synthase (EC 4.3.3.7). Genes: dapA (A4H02_05160, A0A1E3G484)
  L-aspartate 4-semialdehyde + pyruvate = (2S,4S)-4-hydroxy-2,3,4,5-tetrahydrodipicolinate + H2O + H(+) [RHEA:34171]
Step 4 of 4: 4-hydroxy-tetrahydrodipicolinate reductase (EC 1.17.1.8). Genes: dapB (A4H02_05165, A0A1E3G2D8)
  (S)-2,3,4,5-tetrahydrodipicolinate + NAD(+) + H2O = (2S,4S)-4-hydroxy-2,3,4,5-tetrahydrodipicolinate + NADH + H(+) [RHEA:35323]
  (S)-2,3,4,5-tetrahydrodipicolinate + NADP(+) + H2O = (2S,4S)-4-hydroxy-2,3,4,5-tetrahydrodipicolinate + NADPH + H(+) [RHEA:35331]

Sub-pathway: L-lysine from DL-2,6-diaminopimelate
Step 1 of 1: diaminopimelate decarboxylase (EC 4.1.1.20). Genes: lysA (A4H02_08795, A0A1E3G0Q5)
  meso-2,6-diaminopimelate + H(+) = L-lysine + CO2 [RHEA:15101]

Sub-pathway: LL-2,6-diaminopimelate from (S)-tetrahydrodipicolinate (acetylase route)
Step 1 of 3: tetrahydrodipicolinate N-acetyltransferase (EC 2.3.1.89). Genes: dapH (A4H02_05170, A0A1E3G2R0)
  (S)-2,3,4,5-tetrahydrodipicolinate + acetyl-CoA + H2O = L-2-acetamido-6-oxoheptanedioate + CoA [RHEA:13085]
